Phospholipid metabolism in Thiospirillum jenense

Class: Lipid metabolism. Proteins placed by automatic annotation (unreviewed entries).

Member: acyl phosphate:glycerol-3-phosphate acyltransferase (EC 2.3.1.275). Genes: plsY (HUK38_07840, A0A839HBS3)
  an acyl phosphate + sn-glycerol 3-phosphate = a 1-acyl-sn-glycero-3-phosphate + phosphate [RHEA:34075]
Member: phosphate acyltransferase (EC 2.3.1.274). Genes: plsX (HUK38_07410, A0A839HFV4)
  a fatty acyl-[ACP] + phosphate = an acyl phosphate + holo-[ACP] [RHEA:42292]
